Nutrient uptake > transition metal homeostasis > transport > copper transporter (COPT)
Glycine max, MapMan bin assignment (MapMan store resource 533)

Identifier: 25.4.4.5
Parent bin: Nutrient uptake > transition metal homeostasis > transport

Genes assigned to this bin (10):
- LOC100801036 (copper transporter 5.1)
- LOC100803410 (copper transporter 6)
- LOC100813144 (copper transporter 1)
- LOC100795071 (copper transporter 5)
- LOC100808693 (copper transporter 2)
- LOC100815028 (copper transporter 5.1)
- LOC100788354 (copper transporter 6)
- LOC100306175 (copper transporter family protein)
- LOC100527849 (copper transporter family protein)
- LOC100805457 (copper transporter 5.1)
